One subsystem of AGORA2 Burkholderia cenocepacia MC0 3, a genome-scale metabolic model of Burkholderia cenocepacia MC0 3, version 2.01: 199 reactions and 91 genes (part 2 of 2).

- Glycerol 3-phosphate + H+ + fa1coa,Iso-C14:0 CoA Isotetradecanoyl-CoA → 1-isotetradecanoyl-sn-glycerol 3-phosphate (12-methyl-tridecanoyl, iso-C14) + CoA in the cytosol. isotetradecanoyl-glycerol-3-phosphate O-acyltransferase (EC 2.3.1.15), encoded by WP_012329096.1 or (BCENMC03_RS05495 and BCENMC03_RS13090).
- 1-isotetradecanoyl-sn-glycerol 3-phosphate (12-methyl-tridecanoyl, iso-C14) + fa1coa,Iso-C14:0 CoA Isotetradecanoyl-CoA → CoA + H+ + 1,2-diisotetradecanoyl-sn-glycerol 3-phosphate (12-methyl-tridecanoyl, iso-C14) in the cytosol. isotetradecanoyl-1-acylglycerol-3-phosphate O-acyltransferase (EC 2.3.1.51), encoded by BCENMC03_RS06880 or BCENMC03_RS04255 or WP_012329199.1.
- CTP + H+ + 1,2-diisotetradecanoyl-sn-glycerol 3-phosphate (12-methyl-tridecanoyl, iso-C14) → CDP-1,2-diisotetradecanoylglycerol (12-methyl-tridecanoyl, iso-C14) + Diphosphate in the cytosol. isotetradecanoyl-phosphatidate cytidylyltransferase (EC 2.7.7.41), encoded by WP_012328300.1 or BCENMC03_RS10255 or WP_012328759.1 or BCENMC03_RS06875.
- CDP-1,2-diisotetradecanoylglycerol (12-methyl-tridecanoyl, iso-C14) + Glycerol 3-phosphate → CMP + H+ + Phosphatidylglycerophosphate (12-methyltridecanoyl, iso-C14) in the cytosol. isotetradecanoyl-CDPdiacylglycerolsn-glycerol-3-phosphate 3-phosphatidyltransferase (EC 2.7.8.5), encoded by BCENMC03_RS06885 or pgsA [WP_011544951.1] or BCENMC03_RS05615 or BCENMC03_RS17175.
- H2O + Phosphatidylglycerophosphate (12-methyltridecanoyl, iso-C14) → Phosphatidylglycerol (12-methyltridecanoyl, iso-C14) + phosphate in the cytosol. isotetradecanoyl-Phosphatidylglycerophosphate phosphohydrolase (EC 3.1.3.27), encoded by BLS50_RS05605 [WP_006476949.1] or BCENMC03_RS03065.
- CDP-1,2-diisotetradecanoylglycerol (12-methyl-tridecanoyl, iso-C14) + L-serine → CMP + H+ + Phosphatidylserine (12-methyl-tridecanoyl, iso-C14) in the cytosol. isotetradecanoyl-CDPdiacylglycerol-serine O-phosphatidyltransferase (EC 2.7.8.8), encoded by BCENMC03_RS11585 or pssA [WP_006478254.1].
- H+ + Phosphatidylserine (12-methyl-tridecanoyl, iso-C14) → CO2 + Phosphatidylethanolamine (12-methyl-tridecanoyl, iso-C14) in the cytosol. isotetradecanoyl-phosphatidylserine decarboxylase (EC 4.1.1.65), encoded by WP_012336629.1 or BCENMC03_RS30430 or BCENMC03_RS11590.
- Glycerol 3-phosphate + H+ + fa3coa,Iso-C15:0 CoA Isopentadecanoyl-CoA → 1-isopentadecanoyl-sn-glycerol 3-phosphate (13-methyl-tetradecanoyl, iso-C15) + CoA in the cytosol. isopentadecanoyl-glycerol-3-phosphate O-acyltransferase (EC 2.3.1.15), encoded by WP_012329096.1 or (BCENMC03_RS05495 and BCENMC03_RS13090).
- 1-isopentadecanoyl-sn-glycerol 3-phosphate (13-methyl-tetradecanoyl, iso-C15) + fa3coa,Iso-C15:0 CoA Isopentadecanoyl-CoA → CoA + H+ + 1,2-diisopentadecanoyl-sn-glycerol 3-phosphate (13-methyl-tetradecanoyl, iso-C15) in the cytosol. isopentadecanoyl-1-acylglycerol-3-phosphate O-acyltransferase (EC 2.3.1.51), encoded by BCENMC03_RS06880 or BCENMC03_RS04255 or WP_012329199.1.
- CTP + H+ + 1,2-diisopentadecanoyl-sn-glycerol 3-phosphate (13-methyl-tetradecanoyl, iso-C15) → CDP-1,2-diisopentadecanoylglycerol (13-methyl-tetradecanoyl, iso-C15) + Diphosphate in the cytosol. isopentadecanoyl-phosphatidate cytidylyltransferase (EC 2.7.7.41), encoded by WP_012328300.1 or BCENMC03_RS10255 or WP_012328759.1 or BCENMC03_RS06875.
- CDP-1,2-diisopentadecanoylglycerol (13-methyl-tetradecanoyl, iso-C15) + Glycerol 3-phosphate → CMP + H+ + Phosphatidylglycerophosphate (13-methyltetradecanoyl, iso-C15) in the cytosol. isopentadecanoyl-CDPdiacylglycerolsn-glycerol-3-phosphate 3-phosphatidyltransferase (EC 2.7.8.5), encoded by BCENMC03_RS17175 or BCENMC03_RS06885 or pgsA [WP_011544951.1] or BCENMC03_RS05615.
- H2O + Phosphatidylglycerophosphate (13-methyltetradecanoyl, iso-C15) → Phosphatidylglycerol (13-methyltetradecanoyl, iso-C15) + phosphate in the cytosol. isopentadecanoyl-Phosphatidylglycerophosphate phosphohydrolase (EC 3.1.3.27), encoded by BCENMC03_RS03065 or BLS50_RS05605 [WP_006476949.1].
- CDP-1,2-diisopentadecanoylglycerol (13-methyl-tetradecanoyl, iso-C15) + L-serine → CMP + H+ + Phosphatidylserine (13-methyl-tetradecanoyl, iso-C15) in the cytosol. isopentadecanoyl-CDPdiacylglycerol-serine O-phosphatidyltransferase (EC 2.7.8.8), encoded by pssA [WP_006478254.1] or BCENMC03_RS11585.
- H+ + Phosphatidylserine (13-methyl-tetradecanoyl, iso-C15) → CO2 + Phosphatidylethanolamine (13-methyl-tetradecanoyl, iso-C15) in the cytosol. isopentadecanoyl-phosphatidylserine decarboxylase (EC 4.1.1.65), encoded by BCENMC03_RS30430 or WP_012336629.1 or BCENMC03_RS11590.
- Glycerol 3-phosphate + H+ + fa6coa,Iso-C16:0 CoA Isohexadecanoyl-CoA → 1-isohexadecanoyl-sn-glycerol 3-phosphate (14-methyl-pentadecanoyl, iso-C16) + CoA in the cytosol. isohexadecanoyl-glycerol-3-phosphate O-acyltransferase (EC 2.3.1.15), encoded by WP_012329096.1 or (BCENMC03_RS05495 and BCENMC03_RS13090).
- 1-isohexadecanoyl-sn-glycerol 3-phosphate (14-methyl-pentadecanoyl, iso-C16) + fa6coa,Iso-C16:0 CoA Isohexadecanoyl-CoA → CoA + H+ + 1,2-diisohexadecanoyl-sn-glycerol 3-phosphate (14-methyl-pentadecanoyl, iso-C16) in the cytosol. isohexadecanoyl-1-acylglycerol-3-phosphate O-acyltransferase (EC 2.3.1.51), encoded by BCENMC03_RS04255 or WP_012329199.1 or BCENMC03_RS06880.
- CTP + H+ + 1,2-diisohexadecanoyl-sn-glycerol 3-phosphate (14-methyl-pentadecanoyl, iso-C16) → CDP-1,2-diisohexadecanoylglycerol (14-methyl-pentadecanoyl, iso-C16) + Diphosphate in the cytosol. isohexadecanoyl-phosphatidate cytidylyltransferase (EC 2.7.7.41), encoded by BCENMC03_RS10255 or WP_012328300.1 or BCENMC03_RS06875 or WP_012328759.1.
- CDP-1,2-diisohexadecanoylglycerol (14-methyl-pentadecanoyl, iso-C16) + Glycerol 3-phosphate → CMP + H+ + Phosphatidylglycerophosphate (14-methylpentadecanoyl, iso-C16) in the cytosol. isohexadecanoyl-CDPdiacylglycerolsn-glycerol-3-phosphate 3-phosphatidyltransferase (EC 2.7.8.5), encoded by BCENMC03_RS17175 or BCENMC03_RS06885 or pgsA [WP_011544951.1] or BCENMC03_RS05615.
- H2O + Phosphatidylglycerophosphate (14-methylpentadecanoyl, iso-C16) → Phosphatidylglycerol (14-methylpentadecanoyl, iso-C16) + phosphate in the cytosol. isohexadecanoyl-Phosphatidylglycerophosphate phosphohydrolase (EC 3.1.3.27), encoded by BLS50_RS05605 [WP_006476949.1] or BCENMC03_RS03065.
- CDP-1,2-diisohexadecanoylglycerol (14-methyl-pentadecanoyl, iso-C16) + L-serine → CMP + H+ + Phosphatidylserine (14-methyl-pentadecanoyl, iso-C16) in the cytosol. isohexadecanoyl-CDPdiacylglycerol-serine O-phosphatidyltransferase (EC 2.7.8.8), encoded by BCENMC03_RS11585 or pssA [WP_006478254.1].
- H+ + Phosphatidylserine (14-methyl-pentadecanoyl, iso-C16) → CO2 + Phosphatidylethanolamine (14-methyl-pentadecanoyl, iso-C16) in the cytosol. isohexadecanoyl-phosphatidylserine decarboxylase (EC 4.1.1.65), encoded by WP_012336629.1 or BCENMC03_RS30430 or BCENMC03_RS11590.
- Glycerol 3-phosphate + fa11coa, Iso-C17:0 CoA Isoheptadecanoyl-CoA → 1-isoheptadecanoyl-sn-glycerol 3-phosphate (15-methyl-hexadecanoyl, iso-C17) + CoA in the cytosol. isoheptadecanoyl-glycerol-3-phosphate O-acyltransferase (EC 2.3.1.15), encoded by WP_012329096.1 or (BCENMC03_RS13090 and BCENMC03_RS05495).
- 1-isoheptadecanoyl-sn-glycerol 3-phosphate (15-methyl-hexadecanoyl, iso-C17) + fa11coa, Iso-C17:0 CoA Isoheptadecanoyl-CoA → CoA + 1,2-diisoheptadecanoyl-sn-glycerol 3-phosphate (15-methyl-hexadecanoyl, iso-C17) in the cytosol. isoheptadecanoyl-1-acylglycerol-3-phosphate O-acyltransferase (EC 2.3.1.51), encoded by BCENMC03_RS06880 or BCENMC03_RS04255 or WP_012329199.1.
- CTP + H+ + 1,2-diisoheptadecanoyl-sn-glycerol 3-phosphate (15-methyl-hexadecanoyl, iso-C17) → CDP-1,2-diisoheptadecanoylglycerol (15-methyl-hexadecanoyl, iso-C17) + Diphosphate in the cytosol. isoheptadecanoyl-phosphatidate cytidylyltransferase (EC 2.7.7.41), encoded by WP_012328300.1 or BCENMC03_RS10255 or BCENMC03_RS06875 or WP_012328759.1.
- CDP-1,2-diisoheptadecanoylglycerol (15-methyl-hexadecanoyl, iso-C17) + Glycerol 3-phosphate → CMP + H+ + Phosphatidylglycerophosphate (15-methyl-hexadecanoyl, iso-C17) in the cytosol. isoheptadecanoyl-CDPdiacylglycerolsn-glycerol-3-phosphate 3-phosphatidyltransferase (EC 2.7.8.5), encoded by pgsA [WP_011544951.1] or BCENMC03_RS06885 or BCENMC03_RS05615 or BCENMC03_RS17175.
- H2O + Phosphatidylglycerophosphate (15-methyl-hexadecanoyl, iso-C17) → Phosphatidylglycerol (15-methyl-hexadecanoyl, iso-C17) + phosphate in the cytosol. isoheptadecanoyl-Phosphatidylglycerophosphate phosphohydrolase (EC 3.1.3.27), encoded by BCENMC03_RS03065 or BLS50_RS05605 [WP_006476949.1].
- CDP-1,2-diisoheptadecanoylglycerol (15-methyl-hexadecanoyl, iso-C17) + L-serine → CMP + H+ + Phosphatidylserine (15-methyl-hexadecanoyl, iso-C17) in the cytosol. isoheptadecanoyl-CDPdiacylglycerol-serine O-phosphatidyltransferase (EC 2.7.8.8), encoded by BCENMC03_RS11585 or pssA [WP_006478254.1].
- H+ + Phosphatidylserine (15-methyl-hexadecanoyl, iso-C17) → CO2 + Phosphatidylethanolamine (15-methyl-hexadecanoyl, iso-C17) in the cytosol. isoheptadecanoyl-phosphatidylserine decarboxylase (EC 4.1.1.65), encoded by BCENMC03_RS11590 or WP_012336629.1 or BCENMC03_RS30430.
- Glycerol 3-phosphate + NAD+ ⇌ Dihydroxyacetone phosphate + H+ + NADH in the cytosol. Glycerol-3-Phosphate Dehydrogenase (NAD) (EC 1.1.1.94), encoded by BCENMC03_RS14510 or BCENMC03_RS14510.
- Dihydroxyacetone phosphate + H2O → glycerone + phosphate in the cytosol. Alkaline Phosphatase (EC 3.1.3.1), encoded by WP_012328189.1 or BCENMC03_RS25125 or BCENMC03_RS05985.
- ATP + glycerone → ADP + Dihydroxyacetone phosphate + H+ in the cytosol. dihydroxyacetone kinase (EC 2.7.1.29), encoded by BCENMC03_RS33185.
- Glycerol 3-phosphate + NADP+ → Dihydroxyacetone phosphate + H+ + NADPH in the cytosol. glycerol-3-phosphate dehydrogenase (NADP) (EC 1.1.1.94), encoded by BCENMC03_RS14510 or BCENMC03_RS14510.
- Glycerol 3-phosphate + Ubiquinone-8 → Dihydroxyacetone phosphate + Ubiquinol-8 in the cytosol. glycerol-3-phosphate dehydrogenase (ubiquinone-8) (EC 1.1.99.5), encoded by BCENMC03_RS19665 or WP_012329185.1.
- Glycerol 3-phosphate + Menaquinone 8 → Dihydroxyacetone phosphate + Menaquinol 8 in the cytosol. glycerol-3-phosphate dehydrogenase (menaquinone-8) (EC 1.1.99.5), encoded by BCENMC03_RS13715.
- 2-Demethylmenaquinone 8 + Glycerol 3-phosphate → 2-Demethylmenaquinol 8 + Dihydroxyacetone phosphate in the cytosol. glycerol-3-phosphate dehydrogenase (demethylmenaquinone-8) (EC 1.1.99.5), encoded by BCENMC03_RS13715.
- FAD + Glycerol 3-phosphate → Dihydroxyacetone phosphate + FADH2 in the cytosol. glycerol 3 phosphate dehydrogenase FAD irreversible, encoded by BCENMC03_RS13715 or (WP_012329185.1 or BCENMC03_RS19665).
- CDP-1,2-ditetradecanoylglycerol + L-serine → CMP + H+ + phosphatidylserine (ditetradecanoyl, n-C14:0) in the cytosol. Phosphatidylserine syntase (n-C14:0) (EC 2.7.8.8), encoded by BCENMC03_RS11585 or pssA [WP_006478254.1].
- H+ + phosphatidylserine (ditetradecanoyl, n-C14:0) → CO2 + phosphatidylethanolamine (ditetradecanoyl, n-C14:0) in the cytosol. Phosphatidylserine decarboxylase (n-C14:0) (EC 4.1.1.65), encoded by BCENMC03_RS11590 or WP_012336629.1 or BCENMC03_RS30430.
- N-Acyl-L-amino acid + H2O ⇌ R total + H+ + L-2-Amino acid in the cytosol. N-Acyl-L-amino-acid amidohydrolase, encoded by WP_012328767.1.
- D-Galactosyldiacylglycerol + 2 H2O ⇌ Galactosylglycerol + 2 R total + 2 H+ in the cytosol. 1,2-Diacyl-3-beta-D-galactosyl-sn-glycerol acylhydrolase, encoded by WP_012339129.1.
- ATP + CoA + Pimelate → AMP + Pimeloyl-CoA + Diphosphate in the cytosol. 6-carboxyhexanoate-CoA ligase (EC 6.2.1.14), no gene assigned.
- CTP + D-Fructose 6-phosphate ⇌ CDP + D-Fructose 1,6-bisphosphate + H+ in the cytosol. CTP:D-fructose-6-phosphate 1-phosphotransferase, encoded by BCENMC03_RS03695.
- 1,2-Diacyl-sn-glycerol (didodecanoyl, n-C12:0) + ATP → ADP + H+ + 1,2-didodecanoyl-sn-glycerol 3-phosphate in the cytosol. diacylglycerol kinase (n-C12:0) (EC 2.7.1.107), encoded by BLS50_RS13330 [WP_011694335.1] or WP_012328132.1 or BCENMC03_RS11640.
- 1,2-Diacyl-sn-glycerol (ditetradecanoyl, n-C14:0) + ATP → ADP + H+ + 1,2-ditetradecanoyl-sn-glycerol 3-phosphate in the cytosol. diacylglycerol kinase (n-C14:0) (EC 2.7.1.107), encoded by WP_012328132.1 or BLS50_RS13330 [WP_011694335.1] or BCENMC03_RS11640.
- 1,2-Diacyl-sn-glycerol (ditetradec-7-enoyl, n-C14:1) + ATP → ADP + H+ + 1,2-ditetradec-7-enoyl-sn-glycerol 3-phosphate in the cytosol. diacylglycerol kinase (n-C14:1) (EC 2.7.1.107), encoded by BCENMC03_RS11640 or BLS50_RS13330 [WP_011694335.1] or WP_012328132.1.
- 1,2-Diacyl-sn-glycerol (dihexadecanoyl, n-C16:0) + ATP → ADP + H+ + 1,2-dihexadecanoyl-sn-glycerol 3-phosphate in the cytosol. diacylglycerol kinase (n-C16:0) (EC 2.7.1.107), encoded by BLS50_RS13330 [WP_011694335.1] or WP_012328132.1 or BCENMC03_RS11640.
- 1,2-Diacyl-sn-glycerol (dihexadec-9-enoyl, n-C16:1) + ATP → ADP + H+ + 1,2-dihexadec-9-enoyl-sn-glycerol 3-phosphate in the cytosol. diacylglycerol kinase (n-C16:1) (EC 2.7.1.107), encoded by WP_012328132.1 or BLS50_RS13330 [WP_011694335.1] or BCENMC03_RS11640.
- 1,2-Diacyl-sn-glycerol (dioctadecanoyl, n-C18:0) + ATP → ADP + H+ + 1,2-dioctadecanoyl-sn-glycerol 3-phosphate in the cytosol. diacylglycerol kinase (n-C18:0) (EC 2.7.1.107), encoded by BLS50_RS13330 [WP_011694335.1] or WP_012328132.1 or BCENMC03_RS11640.
- 1,2-Diacyl-sn-glycerol (dioctadec-11-enoyl, n-C18:1) + ATP → ADP + H+ + 1,2-dioctadec-11-enoyl-sn-glycerol 3-phosphate in the cytosol. diacylglycerol kinase (n-C18:1) (EC 2.7.1.107), encoded by BCENMC03_RS11640 or BLS50_RS13330 [WP_011694335.1] or WP_012328132.1.
- (2-Aminoethyl)phosphonate + CTP + H+ → CMP-2-aminoethylphosphonate + Diphosphate in the cytosol. Ethanolamine-Phosphate Cytidylyltransferase (EC 2.7.7.14), encoded by BCENMC03_RS11770.
- sn-Glycero-3-phosphocholine + H2O → Choline + Glycerol 3-phosphate + H+ in the cytosol. Glycerophosphodiester Phosphodiesterase (Glycerophosphocholine) (EC 3.1.4.2, 3.1.4.46), encoded by WP_012327768.1 or WP_012338261.1 or BCENMC03_RS16485 or BCENMC03_RS01965.
- Choline + NADP+ ⇌ betaine aldehyde + H+ + NADPH in the cytosol. Choline dehydrogenase (NADP), encoded by WP_012338281.1 or WP_012336665.1 or WP_012338808.1 or BCENMC03_RS15795 or BCENMC03_RS20095 or WP_012340016.1 or BCENMC03_RS34350 or BCENMC03_RS34695 or WP_012337334.1 or WP_011546140.1 or BCENMC03_RS20610 or WP_012338451.1 or WP_012337414.1 or WP_011546997.1 or WP_012339312.1 or WP_012339796.1 or WP_011547847.1 or BCENMC03_RS29365 or WP_006476393.1 or BCENMC03_RS17795 or WP_012339328.1.
- cholesterol + Phosphatidylcholine → lysophosphatidylcholine + cholesterol ester in the cytosol. Phosphatidylcholine:Sterol O-Acyltransferase (EC 2.3.1.43), encoded by BCENMC03_RS14920 or WP_012329324.1 or WP_012327966.1.
- 2-Acyl-Sn-Glycero-3-Phosphocholine ⇌ lysophosphatidylcholine in the cytosol. Lysolecithin 2,3-acylmutase, encoded by BCENMC03_RS06460 or WP_011545088.1.
- acetylcholine + H2O → Acetate + Choline + H+ in the cytosol. Acetylcholinesterase (EC 3.1.1.7, 3.1.1.8), encoded by WP_012336681.1.
- 1,2-Dianteisoheptadecanoyl-sn-glycerol + ATP → ADP + H+ + 1,2-dianteisoheptadecanoyl-sn-glycerol 3-phosphate (14-methyl-hexadecanoyl, anteiso-C17) in the cytosol. anteisoheptadecanoyl-Diacylglycerol kinase (EC 2.7.1.107), encoded by BCENMC03_RS11640 or BLS50_RS13330 [WP_011694335.1] or WP_012328132.1.
- 1,2-Dianteisopentadecanoyl-sn-glycerol + ATP → ADP + H+ + 1,2-dianteisopentadecanoyl-sn-glycerol 3-phosphate (12-methyl-tetradecanoyl, anteiso-C15) in the cytosol. anteisopentadecanoyl-Diacylglycerol kinase (EC 2.7.1.107), encoded by BLS50_RS13330 [WP_011694335.1] or WP_012328132.1 or BCENMC03_RS11640.
- 1,2-Diisoheptadecanoyl-sn-glycerol + ATP → ADP + H+ + 1,2-diisoheptadecanoyl-sn-glycerol 3-phosphate (15-methyl-hexadecanoyl, iso-C17) in the cytosol. isoheptadecanoyl-Diacylglycerol kinase (EC 2.7.1.107), encoded by BCENMC03_RS11640 or WP_012328132.1 or BLS50_RS13330 [WP_011694335.1].
- 1,2-Diisohexadecanoyl-sn-glycerol + ATP → ADP + H+ + 1,2-diisohexadecanoyl-sn-glycerol 3-phosphate (14-methyl-pentadecanoyl, iso-C16) in the cytosol. isohexadecanoyl-Diacylglycerol kinase (EC 2.7.1.107), encoded by WP_012328132.1 or BLS50_RS13330 [WP_011694335.1] or BCENMC03_RS11640.
- 1,2-Diisopentadecanoyl-sn-glycerol + ATP → ADP + H+ + 1,2-diisopentadecanoyl-sn-glycerol 3-phosphate (13-methyl-tetradecanoyl, iso-C15) in the cytosol. isopentadecanoyl-Diacylglycerol kinase (EC 2.7.1.107), encoded by BCENMC03_RS11640 or BLS50_RS13330 [WP_011694335.1] or WP_012328132.1.
- 1,2-Diisotetradecanoyl-sn-glycerol + ATP → ADP + H+ + 1,2-diisotetradecanoyl-sn-glycerol 3-phosphate (12-methyl-tridecanoyl, iso-C14) in the cytosol. isotetradecanoyl-Diacylglycerol kinase (EC 2.7.1.107), encoded by BCENMC03_RS11640 or BLS50_RS13330 [WP_011694335.1] or WP_012328132.1.
- 1-Acyl-sn-glycero-3-phosphoethanolamine (n-C12:0) + H2O → laurate + sn-Glycero-3-phosphoethanolamine + H+ in the cytosol. Lysophospholipase L1 (2-acylglycerophosphoethanolamine, n-C12:0) (EC 3.1.1.5), encoded by BCENMC03_RS05185.
- sn-Glycero-3-phosphoethanolamine + H2O → Ethanolamine + Glycerol 3-phosphate + H+ in the cytosol. Glycerophosphodiester phosphodiesterase (Glycerophosphoethanolamine) (EC 3.1.4.46), encoded by BCENMC03_RS01965 or WP_012338261.1 or BCENMC03_RS16485 or WP_012327768.1.
- 1-Acyl-sn-glycero-3-phosphoethanolamine (n-C14:0) + H2O → sn-Glycero-3-phosphoethanolamine + H+ + tetradecanoate (n-C14:0) in the cytosol. Lysophospholipase L1 (2-acylglycerophosphoethanolamine, n-C14:0) (EC 3.1.1.5), encoded by BCENMC03_RS05185.
- 1-Acyl-sn-glycero-3-phosphoethanolamine (n-C14:1) + H2O → sn-Glycero-3-phosphoethanolamine + H+ + tetradecenoate (n-C14:1) in the cytosol. Lysophospholipase L1 (2-acylglycerophosphoethanolamine, n-C14:1) (EC 3.1.1.5), encoded by BCENMC03_RS05185.
- 1-Acyl-sn-glycero-3-phosphoethanolamine (n-C16:0) + H2O → sn-Glycero-3-phosphoethanolamine + H+ + Hexadecanoate (n-C16:0) in the cytosol. Lysophospholipase L1 (2-acylglycerophosphoethanolamine, n-C16:0) (EC 3.1.1.5), encoded by BCENMC03_RS05185.
- 1-Acyl-sn-glycero-3-phosphoethanolamine (n-C16:1) + H2O → sn-Glycero-3-phosphoethanolamine + H+ + Hexadecenoate (n-C16:1) in the cytosol. Lysophospholipase L1 (2-acylglycerophosphoethanolamine, n-C16:1) (EC 3.1.1.5), encoded by BCENMC03_RS05185.
- 1-Acyl-sn-glycero-3-phosphoethanolamine (n-C18:0) + H2O → sn-Glycero-3-phosphoethanolamine + H+ + octadecanoate (n-C18:0) in the cytosol. Lysophospholipase L1 (2-acylglycerophosphoethanolamine, n-C18:0) (EC 3.1.1.5), encoded by BCENMC03_RS05185.
- 1-Acyl-sn-glycero-3-phosphoethanolamine (n-C18:1) + H2O → sn-Glycero-3-phosphoethanolamine + H+ + octadecenoate (n-C18:1) in the cytosol. Lysophospholipase L1 (2-acylglycerophosphoethanolamine, n-C18:1) (EC 3.1.1.5), encoded by BCENMC03_RS05185.
- 1-Acyl-sn-glycero-3-phosphoglycerol (n-C12:0) + H2O → laurate + Glycerophosphoglycerol + H+ in the cytosol. Lysophospholipase L1 (2-acylglycerophosphoglycerol, n-C12:0) (EC 3.1.1.5), encoded by BCENMC03_RS05185.
- Glycerophosphoglycerol + H2O → Glycerol 3-phosphate + Glycerol + H+ in the cytosol. Glycerophosphodiester phosphodiesterase (Glycerophosphoglycerol) (EC 3.1.4.46), encoded by BCENMC03_RS01965 or BCENMC03_RS16485 or WP_012338261.1 or WP_012327768.1.
- 1-Acyl-sn-glycero-3-phosphoglycerol (n-C14:0) + H2O → Glycerophosphoglycerol + H+ + tetradecanoate (n-C14:0) in the cytosol. Lysophospholipase L1 (2-acylglycerophosphoglycerol, n-C14:0) (EC 3.1.1.5), encoded by BCENMC03_RS05185.
- 1-Acyl-sn-glycero-3-phosphoglycerol (n-C14:1) + H2O → Glycerophosphoglycerol + H+ + tetradecenoate (n-C14:1) in the cytosol. Lysophospholipase L1 (2-acylglycerophosphoglycerol, n-C14:1) (EC 3.1.1.5), encoded by BCENMC03_RS05185.
- 1-Acyl-sn-glycero-3-phosphoglycerol (n-C16:0) + H2O → Glycerophosphoglycerol + H+ + Hexadecanoate (n-C16:0) in the cytosol. Lysophospholipase L1 (2-acylglycerophosphoglycerol, n-C16:0) (EC 3.1.1.5), encoded by BCENMC03_RS05185.
- 1-Acyl-sn-glycero-3-phosphoglycerol (n-C16:1) + H2O → Glycerophosphoglycerol + H+ + Hexadecenoate (n-C16:1) in the cytosol. Lysophospholipase L1 (2-acylglycerophosphoglycerol, n-C16:1) (EC 3.1.1.5), encoded by BCENMC03_RS05185.
- 1-Acyl-sn-glycero-3-phosphoglycerol (n-C18:0) + H2O → Glycerophosphoglycerol + H+ + octadecanoate (n-C18:0) in the cytosol. Lysophospholipase L1 (2-acylglycerophosphoglycerol, n-C18:0) (EC 3.1.1.5), encoded by BCENMC03_RS05185.
- 1-Acyl-sn-glycero-3-phosphoglycerol (n-C18:1) + H2O → Glycerophosphoglycerol + H+ + octadecenoate (n-C18:1) in the cytosol. Lysophospholipase L1 (2-acylglycerophosphoglycerol, n-C18:1) (EC 3.1.1.5), encoded by BCENMC03_RS05185.
- 2-dodecanoyl-sn-glycerol 3-phosphate + H2O → laurate + Glycerol 3-phosphate + 2 H+ in the cytosol. Lysophospholipase L2 (2-acylglycerophosphotidate, n-C12:0) (EC 3.1.1.5), encoded by BCENMC03_RS05185.
- 2-tetradecanoyl-sn-glycerol 3-phosphate + H2O → Glycerol 3-phosphate + 2 H+ + tetradecanoate (n-C14:0) in the cytosol. Lysophospholipase L2 (2-acylglycerophosphotidate, n-C14:0) (EC 3.1.1.5), encoded by BCENMC03_RS05185.
- 2-tetradec-7-enoyl-sn-glycerol 3-phosphate + H2O → Glycerol 3-phosphate + 2 H+ + tetradecenoate (n-C14:1) in the cytosol. Lysophospholipase L2 (2-acylglycerophosphotidate, n-C14:1) (EC 3.1.1.5), encoded by BCENMC03_RS05185.
- 2-hexadecanoyl-sn-glycerol 3-phosphate + H2O → Glycerol 3-phosphate + 2 H+ + Hexadecanoate (n-C16:0) in the cytosol. Lysophospholipase L2 (2-acylglycerophosphotidate, n-C16:0) (EC 3.1.1.5), encoded by BCENMC03_RS05185.
- 2-hexadec-9-enoyl-sn-glycerol 3-phosphate + H2O → Glycerol 3-phosphate + 2 H+ + Hexadecenoate (n-C16:1) in the cytosol. Lysophospholipase L2 (2-acylglycerophosphotidate, n-C16:1) (EC 3.1.1.5), encoded by BCENMC03_RS05185.
- 2-octadecanoyl-sn-glycerol 3-phosphate + H2O → Glycerol 3-phosphate + 2 H+ + octadecanoate (n-C18:0) in the cytosol. Lysophospholipase L2 (2-acylglycerophosphotidate, n-C18:0) (EC 3.1.1.5), encoded by BCENMC03_RS05185.
- 2-octadec-11-enoyl-sn-glycerol 3-phosphate + H2O → Glycerol 3-phosphate + 2 H+ + octadecenoate (n-C18:1) in the cytosol. Lysophospholipase L2 (2-acylglycerophosphotidate, n-C18:1) (EC 3.1.1.5), encoded by BCENMC03_RS05185.
- 2-Acyl-sn-glycero-3-phosphoethanolamine (n-C12:0) + H2O → laurate + sn-Glycero-3-phosphoethanolamine + H+ in the cytosol. Lysophospholipase L2 (2-acylglycerophosphoethanolamine, n-C12:0) (EC 3.1.1.5), encoded by BCENMC03_RS05185.
- 2-Acyl-sn-glycero-3-phosphoethanolamine (n-C14:0) + H2O → sn-Glycero-3-phosphoethanolamine + H+ + tetradecanoate (n-C14:0) in the cytosol. Lysophospholipase L2 (2-acylglycerophosphoethanolamine, n-C14:0) (EC 3.1.1.5), encoded by BCENMC03_RS05185.
- 2-Acyl-sn-glycero-3-phosphoethanolamine (n-C14:1) + H2O → sn-Glycero-3-phosphoethanolamine + H+ + tetradecenoate (n-C14:1) in the cytosol. Lysophospholipase L2 (2-acylglycerophosphoethanolamine, n-C14:1) (EC 3.1.1.5), encoded by BCENMC03_RS05185.
- 2-Acyl-sn-glycero-3-phosphoethanolamine (n-C16:0) + H2O → sn-Glycero-3-phosphoethanolamine + H+ + Hexadecanoate (n-C16:0) in the cytosol. Lysophospholipase L2 (2-acylglycerophosphoethanolamine, n-C16:0) (EC 3.1.1.5), encoded by BCENMC03_RS05185.
- 2-Acyl-sn-glycero-3-phosphoethanolamine (n-C16:1) + H2O → sn-Glycero-3-phosphoethanolamine + H+ + Hexadecenoate (n-C16:1) in the cytosol. Lysophospholipase L2 (2-acylglycerophosphoethanolamine, n-C16:1) (EC 3.1.1.5), encoded by BCENMC03_RS05185.
- 2-Acyl-sn-glycero-3-phosphoethanolamine (n-C18:0) + H2O → sn-Glycero-3-phosphoethanolamine + H+ + octadecanoate (n-C18:0) in the cytosol. Lysophospholipase L2 (2-acylglycerophosphoethanolamine, n-C18:0) (EC 3.1.1.5), encoded by BCENMC03_RS05185.
- 2-Acyl-sn-glycero-3-phosphoethanolamine (n-C18:1) + H2O → sn-Glycero-3-phosphoethanolamine + H+ + octadecenoate (n-C18:1) in the cytosol. Lysophospholipase L2 (2-acylglycerophosphoethanolamine, n-C18:1) (EC 3.1.1.5), encoded by BCENMC03_RS05185.
- 2-Acyl-sn-glycero-3-phosphoglycerol (n-C12:0) + H2O → laurate + Glycerophosphoglycerol + H+ in the cytosol. Lysophospholipase L2 (2-acylglycerophosphoglycerol, n-C12:0) (EC 3.1.1.5), encoded by BCENMC03_RS05185.
- 2-Acyl-sn-glycero-3-phosphoglycerol (n-C14:0) + H2O → Glycerophosphoglycerol + H+ + tetradecanoate (n-C14:0) in the cytosol. Lysophospholipase L2 (2-acylglycerophosphoglycerol, n-C14:0) (EC 3.1.1.5), encoded by BCENMC03_RS05185.
- 2-Acyl-sn-glycero-3-phosphoglycerol (n-C14:1) + H2O → Glycerophosphoglycerol + H+ + tetradecenoate (n-C14:1) in the cytosol. Lysophospholipase L2 (2-acylglycerophosphoglycerol, n-C14:1) (EC 3.1.1.5), encoded by BCENMC03_RS05185.
- 2-Acyl-sn-glycero-3-phosphoglycerol (n-C16:0) + H2O → Glycerophosphoglycerol + H+ + Hexadecanoate (n-C16:0) in the cytosol. Lysophospholipase L2 (2-acylglycerophosphoglycerol, n-C16:0) (EC 3.1.1.5), encoded by BCENMC03_RS05185.
- 2-Acyl-sn-glycero-3-phosphoglycerol (n-C16:1) + H2O → Glycerophosphoglycerol + H+ + Hexadecenoate (n-C16:1) in the cytosol. Lysophospholipase L2 (2-acylglycerophosphoglycerol, n-C16:1) (EC 3.1.1.5), encoded by BCENMC03_RS05185.
- 2-Acyl-sn-glycero-3-phosphoglycerol (n-C18:0) + H2O → Glycerophosphoglycerol + H+ + octadecanoate (n-C18:0) in the cytosol. Lysophospholipase L2 (2-acylglycerophosphoglycerol, n-C18:0) (EC 3.1.1.5), encoded by BCENMC03_RS05185.
- 2-Acyl-sn-glycero-3-phosphoglycerol (n-C18:1) + H2O → Glycerophosphoglycerol + H+ + octadecenoate (n-C18:1) in the cytosol. Lysophospholipase L2 (2-acylglycerophosphoglycerol, n-C18:1) (EC 3.1.1.5), encoded by BCENMC03_RS05185.
- N-methylethanolaminium phosphate(1-) + CTP + H+ ⇌ CDP-N-methylethanolamine + Diphosphate in the cytosol. CTP:N-methylethanolamine-phosphate cytidylyltransferase, encoded by BCENMC03_RS09920 or ispD [WP_027813185.1].
- H2O + Serine phosphoethanolamine ⇌ O-phosphonatoethanaminium(1-) + H+ + L-serine in the cytosol. Serine-phosphoethanolamine ethanolaminephosphohydrolase, encoded by BCENMC03_RS06130 or BCENMC03_RS32170.
- CTP + O-phosphonatoethanaminium(1-) + H+ → CDP-ethanolamine(1-) + Diphosphate in the cytosol. Phosphoethanolamine Cytidyltransferase (EC 2.7.7.14), encoded by BCENMC03_RS11770.
- 1-alkyl 2-acylglycerol + CDP-ethanolamine(1-) + H+ → 1-alkyl 2-acylglycerol 3-phosphoethanolamine + CMP + H2O in the cytosol. Alkyl Acylglycerol Phosphoethanolamine Transferase, encoded by BCENMC03_RS02715 or mraY [WP_006477019.1].

Subsystem: Glycerophospholipid metabolism